Organism: Ficus carica

Inferred computationally, by protein orthology, from the curated rice pathway; names of forms and residue numbers follow that pathway's proteins.

Steps (the source gives no order; links and order are inferred where one step's product is used by another), forming a cycle whose starting point here is arbitrary:

Step 1. Fe(III)-DMA influx through YSL15 membrane transporter
Inputs: Fe(III)-DMA [extracellular region]
Outputs: Fe(III)-DMA [cytosol]
Where:
  Fe(III)-DMA = complex of 2'-deoxymugineic acid, Fe3+
Next: step 2

Step 2. Export of Fe(III)-DMA from xylem cell to extracellular space
Inputs: Fe(III)-DMA [cytosol]
Outputs: Fe(III)-DMA [extracellular region]
Next: step 1, step 3, step 4

Step 3. Fe(III)-DMA influx through YSL16 membrane transporter
Inputs: Fe(III)-DMA [extracellular region]
Outputs: Fe(III)-DMA [cytosol]
Catalyst: FCD_00004714 [plasma membrane], iron chelate transmembrane transporter activity
Next: step 2

Step 4. Import of Fe(III)-DMA from extracellular space to phloem cell
Inputs: Fe(III)-DMA [extracellular region]
Outputs: Fe(III)-DMA [cytosol]
Next: step 2

Step 5. Export of Fe(II)-NA from xylem cell to extracellular space
Inputs: Fe(II)-NA [cytosol]
Outputs: Fe(II)-NA [extracellular region]
Where:
  Fe(II)-NA = complex of nicotianamine, Fe2+
  nicotianamine = (S,S,S)-nicotianamine
Next: step 6

Step 6. Import of Fe(II)-NA from extracelluar space to phloem cell
Inputs: Fe(II)-NA [extracellular region]
Outputs: Fe(II)-NA [cytosol]
Catalyst: FCD_00004714 [plasma membrane], iron-nicotianamine transmembrane transporter activity
Next: step 5

Step 7. DMA efflux mediated by TOM1
Inputs: 2'-deoxymugineic acid [cytosol]
Outputs: 2'-deoxymugineic acid [extracellular region]
Catalyst: Homologues of TOM2 [plasma membrane], transmembrane transporter activity
Where:
  Homologues of TOM2 = any of FCD_00023877, FCD_00025501, FCD_00036800

Step 8. Fe(II) influx through IRT1 membrane transporter
Inputs: Fe2+ [extracellular region]
Outputs: Fe2+ [cytosol]

Step 9. Fe(II) influx through IRT2 membrane transporter
Inputs: Fe2+ [extracellular region]
Outputs: Fe2+ [cytosol]
Catalyst: FCD_00011427 [plasma membrane], zinc ion transmembrane transporter activity

Step 10. Fe(II) influx through NRAMP1 membrane transporter
Inputs: Fe2+ [extracellular region]
Outputs: Fe2+ [cytosol]
Catalyst: FCD_00010301 [plasma membrane], iron ion transmembrane transporter activity

Step 11. Export of Fe(II) from xylem cell to extracellular space
Inputs: Fe2+ [cytosol]
Outputs: Fe2+ [extracellular region]

Step 12. Import of Fe(II) from extracellular space to phloem cell
Inputs: Fe2+ [extracellular region]
Outputs: Fe2+ [cytosol]
Catalyst: FCD_00011427 [plasma membrane], zinc ion transmembrane transporter activity

Step 13. DMA efflux mediated by TOM2
Inputs: 2'-deoxymugineic acid [cytosol]
Outputs: 2'-deoxymugineic acid [extracellular region]
Catalyst: Homologues of TOM2 [plasma membrane], transmembrane transporter activity

Participating genes (6): FCD_00004714, FCD_00010301, FCD_00011427, FCD_00023877, FCD_00025501, FCD_00036800

These steps make up the pathway: Iron uptake and transport in root vascular system
Plant Reactome R-FCR-9025727; GO: iron ion transport (GO:0006826)

Part of: Response to iron deficiency